A KEGG organism pathway
Organism: Listeria seeligeri (Prokaryotes > Bacteria > Bacilli > Listeria)
Projected from a reference pathway through KEGG orthologs, so not all of it need apply to this organism.

## Reactions
* L-Methionine => S-Adenosyl-L-methionine. Orthophosphate + Diphosphate + S-Adenosyl-L-methionine <=> ATP + L-Methionine + H2O (R00177, EC 2.5.1.6). Catalysed by S-adenosylmethionine synthetase: metK (lse_1586), lse_1137.
* cis-beta-D-Glucosyl-2-hydroxycinnamate => cis-2-Hydroxycinnamate. cis-beta-D-Glucosyl-2-hydroxycinnamate + H2O <=> cis-2-Hydroxycinnamate + D-Glucose (R04998, EC 3.2.1.21). Catalysed by beta-glucosidase: lse_1529, lse_1700, lse_1012; beta-glucosidase: lse_0321.
* 3-Dehydroshikimate => 3,5-Dehydroshikimate. 3-Dehydroshikimate + NADP+ <=> 3,5-Dehydroshikimate + NADPH + H+ (R12885, EC 1.1.1.25). Catalysed by shikimate dehydrogenase: aroE-2 (lse_1405).

The pathway described above: Biosynthesis of various plant secondary metabolites - Listeria seeligeri
KEGG pathway lsg00999
Class: Metabolism > Biosynthesis of other secondary metabolites
